Purine and Pyrimidine Biosynthesis in Chitinophaga niabensis DSM 24787
Subsystem of EMBL GEMs Chitinophaga niabensis DSM 24787, a genome-scale metabolic model of Chitinophaga niabensis DSM 24787. It holds 23 reactions and 22 genes.
The model file names no subsystems; reactions are grouped by the subsystem or pathway that their identifiers have in BiGG, VMH, KEGG or MetaCyc, so a group may be only a fragment of its pathway.

1. Adenylosuccinate synthase, EC 6.3.4.4
   L-Aspartate + GTP + IMP -> N6-(1,2-Dicarboxyethyl)-AMP + GDP + 2 H+ + Phosphate  (cytosol)
   Genes: WP_074240885.1

2. Adenylsuccinate lyase, EC 4.3.2.2
   N6-(1,2-Dicarboxyethyl)-AMP <-> AMP + Fumarate  (cytosol)
   Genes: WP_074240484.1

3. Adenylosuccinate lyase, EC 4.3.2.2
   (S)-2-[5-Amino-1-(5-phospho-D-ribosyl)imidazole-4-carboxamido]succinate <-> 5-Amino-1-(5-Phospho-D-ribosyl)imidazole-4-carboxamide + Fumarate  (cytosol)
   Genes: WP_074240484.1

4. Phosphoribosylaminoimidazolecarboxamide formyltransferase, EC 2.1.2.3
   10-Formyltetrahydrofolate + 5-Amino-1-(5-Phospho-D-ribosyl)imidazole-4-carboxamide <-> 5-Formamido-1-(5-phospho-D-ribosyl)imidazole-4-carboxamide + 5,6,7,8-Tetrahydrofolate  (cytosol)
   Genes: WP_074241414.1

5. IMP cyclohydrolase, EC 3.5.4.10
   H2O + IMP <-> 5-Formamido-1-(5-phospho-D-ribosyl)imidazole-4-carboxamide  (cytosol)
   Genes: WP_074241414.1

6. Phosphoribosylglycinamide formyltransferase, EC 2.1.2.2
   10-Formyltetrahydrofolate + N1-(5-Phospho-D-ribosyl)glycinamide <-> N2-Formyl-N1-(5-phospho-D-ribosyl)glycinamide + H+ + 5,6,7,8-Tetrahydrofolate  (cytosol)
   Genes: WP_074241821.1

7. Phosphoribosylformylglycinamidine synthase, EC 6.3.5.3
   ATP + N2-Formyl-N1-(5-phospho-D-ribosyl)glycinamide + L-Glutamine + H2O -> ADP + 2-(Formamido)-N1-(5-phospho-D-ribosyl)acetamidine + L-Glutamate + H+ + Phosphate  (cytosol)
   Genes: WP_074239980.1 or WP_074240880.1

8. Phosphoribosylaminoimidazole synthase, EC 6.3.3.1
   ATP + 2-(Formamido)-N1-(5-phospho-D-ribosyl)acetamidine -> ADP + 5-amino-1-(5-phospho-D-ribosyl)imidazole + 2 H+ + Phosphate  (cytosol)
   Genes: WP_074240973.1 or WP_074242946.1

9. Aspartate carbamoyltransferase, EC 2.1.3.2
   L-Aspartate + Carbamoyl phosphate -> N-Carbamoyl-L-aspartate + H+ + Phosphate  (cytosol)
   Genes: WP_074238520.1

10. Dihydroorotase, EC 3.5.2.3
   (S)-Dihydroorotate + H2O <-> N-Carbamoyl-L-aspartate + H+  (cytosol)
   Genes: WP_074238907.1 or WP_074242391.1

11. CTP synthase (glutamine), EC 6.3.4.2
   ATP + L-Glutamine + H2O + UTP -> ADP + CTP + L-Glutamate + 2 H+ + Phosphate  (cytosol)
   Genes: WP_074242788.1

12. Dihydoorotic acid dehydrogenase (quinone8)
   (S)-Dihydroorotate + Ubiquinone-8 -> Orotate + Ubiquinol-8  (cytosol)
   Genes: WP_074242369.1

13. Orotate phosphoribosyltransferase, EC 2.4.2.10
   Orotidine 5'-phosphate + Diphosphate <-> Orotate + 5-Phospho-alpha-D-ribose 1-diphosphate  (cytosol)
   Genes: WP_074239460.1

14. Glutamine phosphoribosyldiphosphate amidotransferase, EC 2.4.2.14
   L-Glutamine + H2O + 5-Phospho-alpha-D-ribose 1-diphosphate -> L-Glutamate + Diphosphate + 5-Phospho-beta-D-ribosylamine  (cytosol)
   Genes: WP_074241724.1

15. Phosphoribosylglycinamide synthase, EC 6.3.4.13
   ATP + Glycine + 5-Phospho-beta-D-ribosylamine <-> ADP + N1-(5-Phospho-D-ribosyl)glycinamide + H+ + Phosphate  (cytosol)
   Genes: WP_074240973.1

16. Dihydroorotic acid (menaquinone-8)
   (S)-Dihydroorotate + Menaquinone 8 -> Menaquinol 8 + Orotate  (cytosol)
   Genes: WP_074242369.1

17. Dihydoorotic acid dehydrogenase  irreversible, EC 1.3.99.11
   (S)-Dihydroorotate + O2 -> Hydrogen peroxide + Orotate  (cytosol)
   Genes: WP_074242369.1

18. IMP dehydrogenase, EC 1.1.1.205
   H2O + IMP + NAD+ -> H+ + NADH + Xanthosine 5'-phosphate  (cytosol)
   Genes: WP_074238996.1 or WP_074240274.1

19. GMP synthase, EC 6.3.5.2
   ATP + Ammonium + Xanthosine 5'-phosphate -> AMP + GMP + 2 H+ + Diphosphate  (cytosol)
   Genes: WP_074242563.1 or WP_074242891.1

20. Guanylate kinase  GMPdATP, EC 2.7.4.8
   DATP + GMP <-> DADP + GDP  (cytosol)
   Genes: WP_074241883.1

21. GMP synthase, EC 6.3.5.2
   ATP + L-Glutamine + H2O + Xanthosine 5'-phosphate -> AMP + L-Glutamate + GMP + 2 H+ + Diphosphate  (cytosol)
   Genes: WP_074242563.1 or WP_074242891.1

22. Orotidine-5'-phosphate decarboxylase, EC 4.1.1.23
   H+ + Orotidine 5'-phosphate -> CO2 + UMP  (cytosol)
   Genes: WP_074239706.1

23. Phosphoribosylaminoimidazolesuccinocarboxamide synthase, EC 6.3.2.6
   5-amino-1-(5-phospho-D-ribosyl)imidazole-4-carboxylate + L-Aspartate + ATP -> (S)-2-[5-Amino-1-(5-phospho-D-ribosyl)imidazole-4-carboxamido]succinate + ADP + H+ + Phosphate  (cytosol)
   Genes: WP_074238502.1